A KEGG organism pathway
Organism: Methanohalophilus mahii (Prokaryotes > Archaea > Methanobacteriota > Methanohalophilus)
Derived from the reference map by orthology, which does not show that the pathway is active here.

Reaction sequence 1:
Step 1: Chorismate => Anthranilate. Chorismate + Ammonia <=> Anthranilate + Pyruvate + H2O (R00985, EC 4.1.3.27). Catalysed by anthranilate synthase component I: Mmah_1507; anthranilate synthase component II: Mmah_1508. Alternatively: Chorismate + L-Glutamine <=> Anthranilate + Pyruvate + L-Glutamate (R00986, EC 4.1.3.27). Catalysed by anthranilate synthase component I: Mmah_1507; anthranilate synthase component II: Mmah_1508.
Step 2: Anthranilate <=> N-(5-Phospho-D-ribosyl)anthranilate. N-(5-Phospho-D-ribosyl)anthranilate + Diphosphate <=> Anthranilate + 5-Phospho-alpha-D-ribose 1-diphosphate (R01073, EC 2.4.2.18). Catalysed by anthranilate phosphoribosyltransferase: Mmah_1505.
Step 3: N-(5-Phospho-D-ribosyl)anthranilate <=> 1-(2-Carboxyphenylamino)-1-deoxy-D-ribulose 5-phosphate (R03509, EC 5.3.1.24). Catalysed by phosphoribosylanthranilate isomerase: Mmah_1506.
Step 4: 1-(2-Carboxyphenylamino)-1-deoxy-D-ribulose 5-phosphate <=> Indoleglycerol phosphate. 1-(2-Carboxyphenylamino)-1-deoxy-D-ribulose 5-phosphate <=> Indoleglycerol phosphate + CO2 + H2O (R03508, EC 4.1.1.48). Catalysed by indole-3-glycerol phosphate synthase: Mmah_1203.
Step 5: Indoleglycerol phosphate <=> L-Tryptophan. L-Serine + Indoleglycerol phosphate <=> L-Tryptophan + D-Glyceraldehyde 3-phosphate + H2O (R02722, EC 4.2.1.20). Catalysed by tryptophan synthase alpha chain: Mmah_1205; tryptophan synthase beta chain: Mmah_1204; tryptophan synthase beta chain: Mmah_0564.

Reaction sequence 2 (genes listed for only part of it):
Step 1: Phosphoenolpyruvate + D-Erythrose 4-phosphate => 2-Dehydro-3-deoxy-D-arabino-heptonate 7-phosphate. Reaction R01826. No gene is listed for this step.
Step 2: 2-Dehydro-3-deoxy-D-arabino-heptonate 7-phosphate => 3-Dehydroquinate. Reaction R03083. No gene is listed for this step.
Step 3: 3-Dehydroquinate <=> 3-Dehydroshikimate. 3-Dehydroquinate <=> 3-Dehydroshikimate + H2O (R03084, EC 4.2.1.10). Catalysed by 3-dehydroquinate dehydratase I: Mmah_0239.
Step 4: 3-Dehydroshikimate <=> Shikimate. Shikimate + NADP+ <=> 3-Dehydroshikimate + NADPH + H+ (R02413, EC 1.1.1.25). Catalysed by shikimate dehydrogenase: Mmah_0238.
Step 5: Shikimate => Shikimate 3-phosphate. ATP + Shikimate <=> ADP + Shikimate 3-phosphate (R02412, EC 2.7.1.71). Catalysed by shikimate kinase: Mmah_0985, Mmah_1024.
Step 6: Shikimate 3-phosphate <=> 5-O-(1-Carboxyvinyl)-3-phosphoshikimate. Phosphoenolpyruvate + Shikimate 3-phosphate <=> Orthophosphate + 5-O-(1-Carboxyvinyl)-3-phosphoshikimate (R03460, EC 2.5.1.19). Catalysed by 3-phosphoshikimate 1-carboxyvinyltransferase: Mmah_0578.
Step 7: 5-O-(1-Carboxyvinyl)-3-phosphoshikimate => Chorismate. 5-O-(1-Carboxyvinyl)-3-phosphoshikimate <=> Chorismate + Orthophosphate (R01714, EC 4.2.3.5). Catalysed by chorismate synthase: Mmah_1387.

Reaction sequence 3:
Step 1: Chorismate <=> Prephenate (R01715, EC 5.4.99.5). Catalysed by chorismate mutase: Mmah_1023.
Step 2: Prephenate => Phenylpyruvate. Prephenate <=> Phenylpyruvate + H2O + CO2 (R01373, EC 4.2.1.51). Catalysed by prephenate dehydratase: Mmah_0968.
Step 3: Phenylpyruvate <=> L-Phenylalanine. L-Phenylalanine + 2-Oxoglutarate <=> Phenylpyruvate + L-Glutamate (R00694, EC 2.6.1.1, 2.6.1.9). Catalysed by aspartate aminotransferase: Mmah_1870, Mmah_1122; histidinol-phosphate aminotransferase: Mmah_0442.

Reaction sequence 4:
Step 1: Chorismate <=> Prephenate. Reaction R01715 (Mmah_1023), as in step 1 of reaction sequence 3.
Step 2: Prephenate <=> 3-(4-Hydroxyphenyl)pyruvate. Prephenate + NAD+ <=> 3-(4-Hydroxyphenyl)pyruvate + CO2 + NADH + H+ (R01728, EC 1.3.1.12). Catalysed by prephenate dehydrogenase: Mmah_0237.
Step 3: 3-(4-Hydroxyphenyl)pyruvate <=> L-Tyrosine. L-Tyrosine + 2-Oxoglutarate <=> 3-(4-Hydroxyphenyl)pyruvate + L-Glutamate (R00734, EC 2.6.1.1, 2.6.1.9). Catalysed by aspartate aminotransferase: Mmah_1870, Mmah_1122; histidinol-phosphate aminotransferase: Mmah_0442.

Further reactions:
  L-Arogenate => L-Phenylalanine. L-Arogenate <=> L-Phenylalanine + H2O + CO2 (R00691, EC 4.2.1.51). Catalysed by prephenate dehydratase: Mmah_0968.
  Indoleglycerol phosphate <=> Indole. Indoleglycerol phosphate <=> Indole + D-Glyceraldehyde 3-phosphate (R02340, EC 4.2.1.20). Catalysed by tryptophan synthase alpha chain: Mmah_1205; tryptophan synthase beta chain: Mmah_1204; tryptophan synthase beta chain: Mmah_0564.
  Indole => L-Tryptophan. L-Serine + Indole <=> L-Tryptophan + H2O (R00674, EC 4.2.1.20). Catalysed by tryptophan synthase alpha chain: Mmah_1205; tryptophan synthase beta chain: Mmah_1204; tryptophan synthase beta chain: Mmah_0564.
  6-Deoxy-5-ketofructose 1-phosphate + L-Aspartate 4-semialdehyde => 2-Amino-3,7-dideoxy-D-threo-hept-6-ulosonic acid. L-Aspartate 4-semialdehyde + 6-Deoxy-5-ketofructose 1-phosphate <=> 2-Amino-3,7-dideoxy-D-threo-hept-6-ulosonic acid + Hydroxypyruvaldehyde phosphate (R08568, EC 2.2.1.10). Catalysed by fructose-bisphosphate aldolase / 2-amino-3,7-dideoxy-D-threo-hept-6-ulosonate synthase: Mmah_0691, Mmah_0241.
  2-Amino-3,7-dideoxy-D-threo-hept-6-ulosonic acid => 3-Dehydroquinate. 2-Amino-3,7-dideoxy-D-threo-hept-6-ulosonic acid + H2O + NAD+ <=> 3-Dehydroquinate + Ammonia + NADH + H+ (R08569, EC 1.4.1.24). Catalysed by 3-dehydroquinate synthase II: Mmah_0240.

This pathway is Phenylalanine, tyrosine and tryptophan biosynthesis - Methanohalophilus mahii.
KEGG pathway mmh00400
Class: Metabolism > Amino acid metabolism

Modules complete in this genome:
  Tryptophan biosynthesis, chorismate => tryptophan (M00023)
